7,8-dihydroneopterin triphosphate biosynthesis in Microchloropsis gaditana

Class: Cofactor biosynthesis. Proteins placed by automatic annotation (unreviewed entries).

Other members. Genes: Naga_100004g50 (W7U5U9)
